Acetyl-CoA biosynthesis in Botryotinia calthae

Class: Metabolic intermediate biosynthesis. Proteins placed by automatic annotation (unreviewed entries).

Sub-pathway: acetyl-CoA from acetate
Step 1 of 2: acetate kinase (EC 2.7.2.1). Genes: BOTCAL_0288g00200 (A0A4Y8CXK7)
  acetate + ATP = acetyl phosphate + ADP [RHEA:11352]
